FAD biosynthesis in Candidatus Phycosocius bacilliformis

Class: Cofactor biosynthesis. Proteins placed by automatic annotation (unreviewed entries).

Sub-pathway: FAD from FMN
Step 1 of 1: FAD synthase (EC 2.7.7.2); riboflavin kinase (EC 2.7.1.26). Genes: ribF (PbB2_01450, A0A2P2E9N9)
  FMN + ATP + H(+) = FAD + diphosphate [RHEA:17237]
  riboflavin + ATP = FMN + ADP + H(+) [RHEA:14357]
